Pectin biosynthesis in Corchorus capsularis

Class: Glycan metabolism. Proteins placed by automatic annotation (unreviewed entries).

Other members. Genes: CCACVL1_29136 (A0A1R3G3I3), CCACVL1_23493 (A0A1R3GTL9), CCACVL1_21085 (A0A1R3H891), CCACVL1_17376 (A0A1R3HSQ3), CCACVL1_14416 (A0A1R3I755), CCACVL1_14180 (A0A1R3I817), CCACVL1_13948 (A0A1R3I8T9), CCACVL1_12906 (A0A1R3ID85), CCACVL1_05364 (A0A1R3JL97), CCACVL1_04971 (A0A1R3JNJ7), CCACVL1_03927 (A0A1R3JW88), CCACVL1_03109 (A0A1R3K2L7), CCACVL1_00609 (A0A1R3KW23)
